MapMan bin: Protein homeostasis > ubiquitin-proteasome system > membrane-associated protein degradation > CDC48-NPL4-UFD1 chaperone complex > platform ATPase component CDC48
Species: Vaccinium macrocarpon
Database: MapMan bin assignment (PLAZA 5.0)
Identifier: 19.2.4.1.1
Parent bin: Protein homeostasis > ubiquitin-proteasome system > membrane-associated protein degradation > CDC48-NPL4-UFD1 chaperone complex

Genes assigned to this bin (4):
vmacro01067 vmacro03273 vmacro14060 vmacro19417
